Pathway: Exopolysaccharide biosynthesis - Nitratiruptor sp. SB155-2
KEGG pathway nis00543
Organism: Nitratiruptor sp. SB155-2 (Prokaryotes > Bacteria > Campylobacterota > Nitratiruptor)
The steps and any description are KEGG's general ones. This genome's genes are matched to them by orthology.
Class: Metabolism > Glycan biosynthesis and metabolism

[Genes]
  NIS_0816: serine O-acetyltransferase [K00640; EC 2.3.1.30]
  NIS_0190: alginate biosynthesis protein Alg8 [K19290; EC 2.4.1.33]
  NIS_0189: conserved hypothetical protein [K19291; EC 2.4.1.33]
